Organism: Woeseia oceani XK5, genome GCF_001677435.1 (Gammaproteobacteria); 6 of 6 orthologous groups of one pathway present.

- GdhA, Glutamate dehydrogenase (COG0334; EC 1.4.1.2;EC 1.4.1.4): BA177_RS12200 (WP_068616582.1, 357 aa)
  L-glutamate + NAD(+) + H2O = 2-oxoglutarate + NH4(+) + NADH + H(+); L-glutamate + NADP(+) + H2O = 2-oxoglutarate + NH4(+) + NADPH + H(+)
- GlnA, Glutamine synthetase (COG0174; EC 6.3.1.2): BA177_RS01670 (WP_068612168.1, 446 aa), BA177_RS04640 (WP_068613508.1, 458 aa), BA177_RS05630 (WP_068613981.1, 463 aa), BA177_RS05660 (WP_197493354.1, 399 aa), BA177_RS07180 (WP_082989947.1, 459 aa), BA177_RS18195 (WP_068618618.1, 469 aa)
  L-glutamate + NH4(+) + ATP = L-glutamine + ADP + phosphate + H(+)
- GltB1, Glutamate synthase domain 1 (COG0067; EC 1.4.1.13): BA177_RS00630 (WP_068611813.1, 1485 aa)
  2 L-glutamate + NADP(+) = L-glutamine + 2-oxoglutarate + NADPH + H(+)
- GltB2, Glutamate synthase domain 2 (COG0069; EC 1.4.1.13): BA177_RS00630 (WP_068611813.1, 1485 aa), BA177_RS17200 (WP_068618273.1, 532 aa)
  2 L-glutamate + NADP(+) = L-glutamine + 2-oxoglutarate + NADPH + H(+)
- GltB3, Glutamate synthase domain 3 (COG0070; EC 1.4.1.13): BA177_RS00630 (WP_068611813.1, 1485 aa)
  2 L-glutamate + NADP(+) = L-glutamine + 2-oxoglutarate + NADPH + H(+)
- GltD, NADPH-dependent glutamate synthase small chain (COG0493; EC 1.4.1.13): BA177_RS00635 (WP_068611815.1, 478 aa), BA177_RS02470 (WP_068612439.1, 602 aa), BA177_RS17065 (WP_068618222.1, 679 aa)
  2 L-glutamate + NADP(+) = L-glutamine + 2-oxoglutarate + NADPH + H(+)

Pathway or system: Glutamine biosynthesis.
